Organism: Lysobacter daejeonensis GH1-9. Proteins placed by automatic annotation (unreviewed entries).

Sub-pathway: N(2)-acetyl-L-ornithine from L-glutamate
Step 2 of 4: acetylglutamate kinase (EC 2.7.2.8). Genes: N800_01955 (A0A0A0EVD9)
  N-acetyl-L-glutamate + ATP = N-acetyl-L-glutamyl 5-phosphate + ADP [RHEA:14629]
Step 3 of 4: N-acetyl-gamma-glutamyl-phosphate reductase (EC 1.2.1.38). Genes: argC (N800_01945, A0A0A0EWJ2)
  N-acetyl-L-glutamate 5-semialdehyde + phosphate + NADP(+) = N-acetyl-L-glutamyl 5-phosphate + NADPH + H(+) [RHEA:21588]
Step 4 of 4: acetylornithine transaminase (EC 2.6.1.11). Genes: argD (N800_02690, A0A0A0F063)
  N(2)-acetyl-L-ornithine + 2-oxoglutarate = N-acetyl-L-glutamate 5-semialdehyde + L-glutamate [RHEA:18049]

Sub-pathway: carbamoyl phosphate from bicarbonate
Step 1 of 1: carbamoyl-phosphate synthase (glutamine-hydrolyzing) (EC 6.3.5.5). Genes: carA (N800_08210, A0A0A0F0R5)
  hydrogencarbonate + L-glutamine + 2 ATP + H2O = carbamoyl phosphate + L-glutamate + 2 ADP + phosphate + 2 H(+) [RHEA:18633]
  L-glutamine + H2O = L-glutamate + NH4(+) [RHEA:15889]
Step 1 of 1: carbamoyl-phosphate synthase (glutamine-hydrolyzing) (EC 6.3.5.5); carbamoyl-phosphate synthase (ammonia) (EC 6.3.4.16). Genes: carB (N800_08215, A0A0A0EZ00)
  hydrogencarbonate + L-glutamine + 2 ATP + H2O = carbamoyl phosphate + L-glutamate + 2 ADP + phosphate + 2 H(+) [RHEA:18633]
  hydrogencarbonate + NH4(+) + 2 ATP = carbamoyl phosphate + 2 ADP + phosphate + 2 H(+) [RHEA:18029]

Sub-pathway: L-arginine from L-ornithine and carbamoyl phosphate
Step 3 of 3: argininosuccinate lyase (EC 4.3.2.1). Genes: argH (N800_01940, A0A0A0EXR5)
  2-(N(omega)-L-arginino)succinate = fumarate + L-arginine [RHEA:24020]

Not placed at a step:
Member: N-acetylornithine carbamoyltransferase (EC 2.1.3.9). Genes: argF' (N800_01970, A0A0A0EWJ6)
  N(2)-acetyl-L-ornithine + carbamoyl phosphate = N(2)-acetyl-L-citrulline + phosphate + H(+) [RHEA:18609]
Member. Genes: argE' (N800_01960, A0A0A0F0F0)
  N(2)-acetyl-L-citrulline + H2O = L-citrulline + acetate [RHEA:61092]
Other members. Genes: N800_01965 (A0A0A0EXR8)

Pathway: L-arginine biosynthesis (amino-acid biosynthesis) in Lysobacter daejeonensis GH1-9.
